L-histidine degradation into L-glutamate in Glaciibacter psychrotolerans

Class: Amino-acid degradation. Proteins placed by automatic annotation (unreviewed entries).

Sub-pathway: N-formimidoyl-L-glutamate from L-histidine
Step 1 of 3: histidine ammonia-lyase (EC 4.3.1.3). Genes: HNR05_003179 (A0A7Z0EH37)
  L-histidine = trans-urocanate + NH4(+) [RHEA:21232]
Step 2 of 3: urocanate hydratase (EC 4.2.1.49). Genes: hutU (HNR05_003157, A0A7Z0J7J7)
  4-imidazolone-5-propanoate = trans-urocanate + H2O [RHEA:13101]
Step 3 of 3: imidazolonepropionase (EC 3.5.2.7). Genes: hutI (HNR05_003156, A0A7Z0J7D8)
  4-imidazolone-5-propanoate + H2O = N-formimidoyl-L-glutamate [RHEA:23660]
